One subsystem of EMBL GEMs Methylophilus methylotrophus DSM 46235 ATCC 53528, a genome-scale metabolic model of Methylophilus methylotrophus DSM 46235 ATCC 53528: 4 reactions.
The model file names no subsystems; reactions are grouped by the subsystem or pathway that their identifiers have in BiGG, VMH, KEGG or MetaCyc, so a group may be only a fragment of its pathway.

- ATP + 9 Coenzyme A + 7 Flavin adenine dinucleotide oxidized + 8 H2O + 8 Nicotinamide adenine dinucleotide + Octadecenoate (n-C18:1) => 9 Acetyl-CoA + AMP + 7 Flavin adenine dinucleotide reduced + 8 H+ + 8 Nicotinamide adenine dinucleotide - reduced + Diphosphate in the cytosol. FAO10, no gene assigned.
- ATP + 8 Coenzyme A + 7 Flavin adenine dinucleotide oxidized + 7 H2O + Hexadecanoate (n-C16:0) + 7 Nicotinamide adenine dinucleotide => 8 Acetyl-CoA + AMP + 7 Flavin adenine dinucleotide reduced + 7 H+ + 7 Nicotinamide adenine dinucleotide - reduced + Diphosphate in the cytosol. Fatty acid oxidation (n-C16:0), no gene assigned.
- ATP + 9 Coenzyme A + 8 Flavin adenine dinucleotide oxidized + 8 H2O + 8 Nicotinamide adenine dinucleotide + Octadecanoate (n-C18:0) => 9 Acetyl-CoA + AMP + 8 Flavin adenine dinucleotide reduced + 8 H+ + 8 Nicotinamide adenine dinucleotide - reduced + Diphosphate in the cytosol. Fatty acid oxidation (octadecanoate), no gene assigned.
- H2O + Phosphatidyl 1D myo inositol => 1,2-Diacyl-sn-glycerol (dihexadecanoyl, n-C16:0) + H+ + 1D-myo-Inositol 1-phosphate in the cytosol. PLCD, no gene assigned.

Subsystem: Fatty Acid Metabolism